Organism: Samsonia erythrinae. Proteins placed by automatic annotation (unreviewed entries).

Sub-pathway: D-glycerate from galactarate
Step 1 of 3: galactarate dehydratase (EC 4.2.1.42). Genes: garD (EDC54_11036, A0A4R3VGP5)
  galactarate = 5-dehydro-4-deoxy-D-glucarate + H2O [RHEA:16005]
Step 2 of 3: 2-dehydro-3-deoxyglucarate aldolase (EC 4.1.2.20). Genes: garL (EDC54_11040, A0A4R3VJP2)
  2-dehydro-3-deoxy-D-glucarate = 2-hydroxy-3-oxopropanoate + pyruvate [RHEA:10268]
  5-dehydro-4-deoxy-D-glucarate = 2-hydroxy-3-oxopropanoate + pyruvate [RHEA:27726]
  D-glyceraldehyde + pyruvate = 2-dehydro-3-deoxy-L-galactonate [RHEA:80055]
Step 3 of 3: 2-hydroxy-3-oxopropionate reductase (EC 1.1.1.60). Genes: garR (EDC54_11041, A0A4R3VL42)
  (R)-glycerate + NAD(+) = 2-hydroxy-3-oxopropanoate + NADH + H(+) [RHEA:18845]
  (R)-glycerate + NADP(+) = 2-hydroxy-3-oxopropanoate + NADPH + H(+) [RHEA:18841]

Pathway: galactarate degradation (carbohydrate acid metabolism) in Samsonia erythrinae.
